Tricarboxylic acid cycle in Dorea phocaeensis

Class: Carbohydrate metabolism. Proteins placed by automatic annotation (unreviewed entries).

Sub-pathway: isocitrate from oxaloacetate
Step 1 of 2: citrate synthase (unknown stereospecificity) (EC 2.3.3.16); citrate (Si)-synthase (EC 2.3.3.1). Genes: G5A66_10835 (A0A850HVH5)
  oxaloacetate + acetyl-CoA + H2O = citrate + CoA + H(+) [RHEA:16845]
